Pathway: O-Antigen nucleotide sugar biosynthesis - Vibrio owensii
KEGG pathway vow00541
Organism: Vibrio owensii (Prokaryotes > Bacteria > other Gammaproteobacteria > Vibrio)
Genes are placed on KEGG's reference pathway by orthology. The organism may not use every step.
Class: Metabolism > Glycan biosynthesis and metabolism

## ADP-LDmanHep biosynthesis, sedoheptulose-7P => ADP-LDmanHep (module M00064, complete in this genome)
Step 1: Sedoheptulose 7-phosphate <=> D-glycero-beta-D-manno-Heptose 7-phosphate (R05645, EC 5.3.1.28). Catalysed by D-sedoheptulose 7-phosphate isomerase: A9237_12610.
Step 2: D-glycero-beta-D-manno-Heptose 7-phosphate => D-glycero-beta-D-manno-Heptose 1,7-bisphosphate. ATP + D-glycero-beta-D-manno-Heptose 7-phosphate <=> ADP + D-glycero-beta-D-manno-Heptose 1,7-bisphosphate (R05646, EC 2.7.1.167). Catalysed by D-beta-D-heptose 7-phosphate kinase / D-beta-D-heptose 1-phosphate adenosyltransferase: A9237_06260.
Step 3: D-glycero-beta-D-manno-Heptose 1,7-bisphosphate => D-glycero-beta-D-manno-Heptose 1-phosphate. D-glycero-beta-D-manno-Heptose 1,7-bisphosphate + H2O <=> D-glycero-beta-D-manno-Heptose 1-phosphate + Orthophosphate (R05647, EC 3.1.3.82). Catalysed by D-glycero-D-manno-heptose 1,7-bisphosphate phosphatase: A9237_04865, A9237_15350.
Step 4: D-glycero-beta-D-manno-Heptose 1-phosphate => ADP-D-glycero-beta-D-manno-heptose. ATP + D-glycero-beta-D-manno-Heptose 1-phosphate <=> Diphosphate + ADP-D-glycero-beta-D-manno-heptose (R05644, EC 2.7.7.70). Catalysed by D-beta-D-heptose 7-phosphate kinase / D-beta-D-heptose 1-phosphate adenosyltransferase: A9237_06260.
Step 5: ADP-D-glycero-beta-D-manno-heptose <=> ADP-L-glycero-beta-D-manno-heptose (R05176, EC 5.1.3.20). Catalysed by ADP-L-glycero-D-manno-heptose 6-epimerase: A9237_07205.

## UDP-ManNAcA biosynthesis, UDP-GlcNAc => UDP-ManNAcA (module M01014, complete in this genome)
Step 1: UDP-N-acetyl-alpha-D-glucosamine <=> UDP-N-acetyl-D-mannosamine (R00420, EC 5.1.3.14). Catalysed by UDP-N-acetylglucosamine 2-epimerase (non-hydrolysing): A9237_07095.
Step 2: UDP-N-acetyl-D-mannosamine => UDP-N-acetyl-D-mannosaminouronate. UDP-N-acetyl-D-mannosamine + 2 NAD+ + H2O <=> UDP-N-acetyl-D-mannosaminouronate + 2 NADH + 2 H+ (R03317, EC 1.1.1.336). Catalysed by UDP-N-acetyl-D-mannosaminuronic acid dehydrogenase: A9237_07090.

## CMP-KDO biosynthesis, ribulose-5P => CMP-KDO (module M00063, partly present)
Step 1: D-Ribulose 5-phosphate <=> D-Arabinose 5-phosphate. D-Arabinose 5-phosphate <=> D-Ribulose 5-phosphate (R01530, EC 5.3.1.13). Catalysed by arabinose-5-phosphate isomerase: A9237_10420.
Step 2: D-Arabinose 5-phosphate => 3-Deoxy-D-manno-octulosonate 8-phosphate. 3-Deoxy-D-manno-octulosonate 8-phosphate + Orthophosphate <=> Phosphoenolpyruvate + D-Arabinose 5-phosphate + H2O (R03254, EC 2.5.1.55). Catalysed by 2-dehydro-3-deoxyphosphooctonate aldolase (KDO 8-P synthase): A9237_04575.
Step 3: 3-Deoxy-D-manno-octulosonate 8-phosphate => 3-Deoxy-D-manno-octulosonate. Reaction R03350. No gene is listed for this step.
Step 4: 3-Deoxy-D-manno-octulosonate => CMP-3-deoxy-D-manno-octulosonate. CTP + 3-Deoxy-D-manno-octulosonate <=> Diphosphate + CMP-3-deoxy-D-manno-octulosonate (R03351, EC 2.7.7.38). Catalysed by 3-deoxy-manno-octulosonate cytidylyltransferase (CMP-KDO synthetase): A9237_03400.

## CMP-Neu5Ac biosynthesis, bacteria, UDP-GlcNAc => CMP-Neu5Ac (module M00922, partly present)
Step 1: UDP-N-acetyl-alpha-D-glucosamine => N-Acetyl-D-mannosamine. UDP-N-acetyl-alpha-D-glucosamine + H2O <=> N-Acetyl-D-mannosamine + UDP (R00414, EC 3.2.1.183). Catalysed by UDP-N-acetylglucosamine 2-epimerase (hydrolysing): A9237_07150.
Step 2: N-Acetyl-D-mannosamine => N-Acetylneuraminate. N-Acetylneuraminate + Orthophosphate <=> N-Acetyl-D-mannosamine + Phosphoenolpyruvate + H2O (R01804, EC 2.5.1.56). Catalysed by N-acetylneuraminate synthase: A9237_07155.
Step 3: N-Acetylneuraminate <=> CMP-N-acetylneuraminate. Reaction R01117. No gene is listed for this step.

## GDP-DDmanHep biosynthesis, sedoheptulose-7P => GDP-DDmanHep (module M01028, partly present)
Step 1: Sedoheptulose 7-phosphate <=> D-glycero-alpha-D-manno-Heptose 7-phosphate (R09769, EC 5.3.1.28). Catalysed by D-sedoheptulose 7-phosphate isomerase: A9237_12610.
Step 2: D-glycero-alpha-D-manno-Heptose 7-phosphate => D-glycero-alpha-D-manno-Heptose 1,7-bisphosphate. Reaction R09770. No gene is listed for this step.
Step 3: D-glycero-alpha-D-manno-Heptose 1,7-bisphosphate => D-glycero-alpha-D-manno-Heptose 1-phosphate. D-glycero-alpha-D-manno-Heptose 1,7-bisphosphate + H2O <=> D-glycero-alpha-D-manno-Heptose 1-phosphate + Orthophosphate (R09771, EC 3.1.3.83). Catalysed by D-glycero-D-manno-heptose 1,7-bisphosphate phosphatase: A9237_04865, A9237_15350.
Step 4: D-glycero-alpha-D-manno-Heptose 1-phosphate => GDP-D-glycero-alpha-D-manno-heptose. Reaction R09772. No gene is listed for this step.

## Further reactions
- UDP-glucose => UDP-glucuronate. UDP-glucose + H2O + 2 NAD+ <=> UDP-glucuronate + 2 NADH + 2 H+ (R00286, EC 1.1.1.22). Catalysed by UDPglucose 6-dehydrogenase: A9237_07030.
- N-Acetyl-D-mannosamine 6-phosphate <=> N-Acetylneuraminate 9-phosphate. N-Acetylneuraminate 9-phosphate + Orthophosphate <=> N-Acetyl-D-mannosamine 6-phosphate + Phosphoenolpyruvate + H2O (R04435, EC 2.5.1.56). Catalysed by N-acetylneuraminate synthase: A9237_07155.
- dTDP-glucose => dTDP-4-oxo-6-deoxy-D-glucose. dTDP-glucose <=> dTDP-4-oxo-6-deoxy-D-glucose + H2O (R06513, EC 4.2.1.46). Catalysed by dTDP-glucose 4,6-dehydratase: A9237_07015.
- D-Glucose 1-phosphate <=> UDP-glucose. UTP + D-Glucose 1-phosphate <=> Diphosphate + UDP-glucose (R00289, EC 2.7.7.9). Catalysed by UTP--glucose-1-phosphate uridylyltransferase: A9237_10200.
- N-Acetyl-alpha-D-glucosamine 1-phosphate => UDP-N-acetyl-alpha-D-glucosamine. UTP + N-Acetyl-alpha-D-glucosamine 1-phosphate <=> Diphosphate + UDP-N-acetyl-alpha-D-glucosamine (R00416, EC 2.7.7.23). Catalysed by bifunctional UDP-N-acetylglucosamine pyrophosphorylase / glucosamine-1-phosphate N-acetyltransferase: A9237_08245.

## Modules complete in this genome
- ADP-LDmanHep biosynthesis, sedoheptulose-7P => ADP-LDmanHep (M00064)
- UDP-ManNAcA biosynthesis, UDP-GlcNAc => UDP-ManNAcA (M01014)
